Organism: Chenopodium quinoa
Source: MapMan bin assignment (MapMan store resource 546)

Genes assigned to this bin (2):
- aur62032169-ra
- aur62036928-ra

MapMan bin: RNA processing > mRNA silencing > miRNA pathway > miRNA biogenesis > DCL1-HYL1 miRNA biogenesis complex > component TOUGH
Identifier: 16.5.2.1.1.4
Parent bin: RNA processing > mRNA silencing > miRNA pathway > miRNA biogenesis > DCL1-HYL1 miRNA biogenesis complex
